Gluconeogenesis in Limnochorda pilosa

Class: Carbohydrate biosynthesis. Proteins placed by automatic annotation (unreviewed entries).

Member: fructose-bisphosphatase (EC 3.1.3.11); fructose-bisphosphate aldolase (EC 4.1.2.13). Genes: fbp (LIP_2528, A0A0K2SMK3)
  beta-D-fructose 1,6-bisphosphate + H2O = beta-D-fructose 6-phosphate + phosphate [RHEA:11064]
  beta-D-fructose 1,6-bisphosphate = D-glyceraldehyde 3-phosphate + dihydroxyacetone phosphate [RHEA:14729]
Member: triose-phosphate isomerase (EC 5.3.1.1). Genes: tpiA (LIP_1288, A0A0K2SJ91)
  D-glyceraldehyde 3-phosphate = dihydroxyacetone phosphate [RHEA:18585]
Member: phosphoenolpyruvate carboxykinase (ATP) (EC 4.1.1.49). Genes: pckA (LIP_2686, A0A0K2SN25)
  oxaloacetate + ATP = phosphoenolpyruvate + ADP + CO2 [RHEA:18617]
